# Coenzyme metabolism > thiamine pyrophosphate biosynthesis > thiazole biosynthesis

Organism: Calamus simplicifolius
Source: MapMan bin assignment (PLAZA 5.0)

Coenzyme metabolism > thiamine pyrophosphate biosynthesis > thiazole biosynthesis > biosynthetic protein (Thi4) (2):
CALSI_Maker00026322 CALSI_Maker00026349

Coenzyme metabolism > thiamine pyrophosphate biosynthesis > thiazole biosynthesis > hydoxyethylthiazole kinase (1):
CALSI_Maker00013298

Identifier: 7.2.2
Parent bin: Coenzyme metabolism > thiamine pyrophosphate biosynthesis
Child terms with annotated genes: Coenzyme metabolism > thiamine pyrophosphate biosynthesis > thiazole biosynthesis > biosynthetic protein (Thi4) (2); Coenzyme metabolism > thiamine pyrophosphate biosynthesis > thiazole biosynthesis > hydoxyethylthiazole kinase (1)
